Organism: Acer truncatum
Source: MapMan bin assignment (PLAZA 5.0)

Genes assigned to this bin (5):
Atru.chr9.2536, Atru.chr1.3802, Atru.chr3.3556, Atru.chr11.1617, Atru.chr8.1826

MapMan bin: Protein homeostasis > ubiquitin-proteasome system > membrane-associated protein degradation > CDC48-NPL4-UFD1 chaperone complex > platform ATPase component CDC48
Identifier: 19.2.4.1.1
Parent bin: Protein homeostasis > ubiquitin-proteasome system > membrane-associated protein degradation > CDC48-NPL4-UFD1 chaperone complex
